EIF5A hypusination in Coemansia reversa NRRL 1564

Class: Protein modification. Proteins placed by automatic annotation (unreviewed entries).

Member: deoxyhypusine monooxygenase (EC 1.14.99.29). Genes: LIA1 (COEREDRAFT_81457, A0A2G5BB81)
  [eIF5A protein]-deoxyhypusine + AH2 + O2 = [eIF5A protein]-hypusine + A + H2O [RHEA:14101]
